Pathway: One carbon pool by folate - Candidatus Falkowbacteria bacterium NC_groundwater_1683_Pr3_B-0.1um_40_26
KEGG pathway fbn00670
Organism: Candidatus Falkowbacteria bacterium NC_groundwater_1683_Pr3_B-0.1um_40_26 (Prokaryotes > Bacteria > Bacteria incertae sedis > Bacteria candidate phyla)
Genes are placed on KEGG's reference pathway by orthology. The organism may not use every step.
Only part of this genome's gene assignments is listed here.
Class: Metabolism > Metabolism of cofactors and vitamins

Reactions:
- 10-Formyltetrahydrofolate <=> Tetrahydrofolate. 10-Formyltetrahydrofolate + 1-(5'-Phosphoribosyl)-5-amino-4-imidazolecarboxamide <=> Tetrahydrofolate + 1-(5'-Phosphoribosyl)-5-formamido-4-imidazolecarboxamide (R04560, EC 2.1.2.3). Catalysed by phosphoribosylaminoimidazolecarboxamide formyltransferase / IMP cyclohydrolase: HY931_03920.
